# Viral life cycle - HIV-1 - Capnocytophaga stomatis
KEGG pathway csto03250
Organism: Capnocytophaga stomatis (Prokaryotes > Bacteria > Bacteroidota > Capnocytophaga)
Derived from the reference map by orthology, which does not show that the pathway is active here.
Class: Genetic Information Processing > Information processing in viruses

[Genes]
* CGC58_03865: peptidylprolyl isomerase [K03767; EC 5.2.1.8]
* CGC58_10825: peptidylprolyl isomerase [K03767; EC 5.2.1.8]
